L-arginine biosynthesis in Moraxella lacunata

Class: Amino-acid biosynthesis. Proteins placed by automatic annotation (unreviewed entries).

Sub-pathway: N(2)-acetyl-L-ornithine from L-glutamate
Step 1 of 4: amino-acid N-acetyltransferase (EC 2.3.1.1). Genes: argA (NCTC7911_02685, A0A378QKF6)
  L-glutamate + acetyl-CoA = N-acetyl-L-glutamate + CoA + H(+) [RHEA:24292]
Step 1 of 4: amino-acid N-acetyltransferase (EC 2.3.1.1); glutamate N-acetyltransferase (EC 2.3.1.35). Genes: argJ (NCTC7911_01021, A0A378QK02)
  L-glutamate + acetyl-CoA = N-acetyl-L-glutamate + CoA + H(+) [RHEA:24292]
  N(2)-acetyl-L-ornithine + L-glutamate = N-acetyl-L-glutamate + L-ornithine [RHEA:15349]
Step 2 of 4: acetylglutamate kinase (EC 2.7.2.8). Genes: argB (NCTC7911_01637, A0A378QH80)
  N-acetyl-L-glutamate + ATP = N-acetyl-L-glutamyl 5-phosphate + ADP [RHEA:14629]
Step 3 of 4: N-acetyl-gamma-glutamyl-phosphate reductase (EC 1.2.1.38). Genes: argC (NCTC7911_00303, A0A378QDR1)
  N-acetyl-L-glutamate 5-semialdehyde + phosphate + NADP(+) = N-acetyl-L-glutamyl 5-phosphate + NADPH + H(+) [RHEA:21588]
Step 4 of 4: acetylornithine transaminase (EC 2.6.1.11). Genes: argD (NCTC7911_00792, A0A1V4GS42)
  N(2)-acetyl-L-ornithine + 2-oxoglutarate = N-acetyl-L-glutamate 5-semialdehyde + L-glutamate [RHEA:18049]

Sub-pathway: carbamoyl phosphate from bicarbonate
Step 1 of 1: carbamoyl-phosphate synthase (glutamine-hydrolyzing) (EC 6.3.5.5). Genes: carA (NCTC7911_01542, A0A1V4H1V5)
  hydrogencarbonate + L-glutamine + 2 ATP + H2O = carbamoyl phosphate + L-glutamate + 2 ADP + phosphate + 2 H(+) [RHEA:18633]
  L-glutamine + H2O = L-glutamate + NH4(+) [RHEA:15889]
Step 1 of 1: carbamoyl-phosphate synthase (glutamine-hydrolyzing) (EC 6.3.5.5); carbamoyl-phosphate synthase (ammonia) (EC 6.3.4.16). Genes: carB (NCTC7911_01547, A0A378QI38)
  hydrogencarbonate + L-glutamine + 2 ATP + H2O = carbamoyl phosphate + L-glutamate + 2 ADP + phosphate + 2 H(+) [RHEA:18633]
  hydrogencarbonate + NH4(+) + 2 ATP = carbamoyl phosphate + 2 ADP + phosphate + 2 H(+) [RHEA:18029]

Sub-pathway: L-arginine from L-ornithine and carbamoyl phosphate
Step 2 of 3: argininosuccinate synthase (EC 6.3.4.5). Genes: argG (NCTC7911_01395, A0A1V4GRS3)
  L-citrulline + L-aspartate + ATP = 2-(N(omega)-L-arginino)succinate + AMP + diphosphate + H(+) [RHEA:10932]
Step 3 of 3: argininosuccinate lyase (EC 4.3.2.1). Genes: argH (NCTC7911_02004, A0A1V4H1S3)
  2-(N(omega)-L-arginino)succinate = fumarate + L-arginine [RHEA:24020]
